GDP-L-fucose biosynthesis via de novo pathway in Hoylesella buccalis ATCC 35310

Class: Nucleotide-sugar biosynthesis. Proteins placed by automatic annotation (unreviewed entries).

Sub-pathway: GDP-L-fucose from GDP-alpha-D-mannose
Step 2 of 2: GDP-L-fucose synthase (EC 1.1.1.271). Genes: fcl (HMPREF0650_0039, D1W6V3)
  GDP-beta-L-fucose + NADP(+) = GDP-4-dehydro-alpha-D-rhamnose + NADPH + H(+) [RHEA:18885]
